Butanoate metabolism - Amphritea japonica
KEGG pathway ajp00650
Organism: Amphritea japonica (Prokaryotes > Bacteria > other Gammaproteobacteria > Amphritea)
Derived from the reference map by orthology, which does not show that the pathway is active here.
Class: Metabolism > Carbohydrate metabolism

GABA (gamma-Aminobutyrate) shunt (module M00027, partly present)
Step 1: L-Glutamate => 4-Aminobutanoate. Reaction R00261. No gene is listed for this step.
Step 2: 4-Aminobutanoate <=> Succinate semialdehyde. 4-Aminobutanoate + Pyruvate <=> Succinate semialdehyde + L-Alanine (R10178, EC 2.6.1.96). Catalysed by 4-aminobutyrate---pyruvate transaminase: AMJAP_2090.
Step 3: Succinate semialdehyde => Succinate. Succinate semialdehyde + NAD+ + H2O <=> Succinate + NADH + H+ (R00713, EC 1.2.1.16). Catalysed by succinate-semialdehyde dehydrogenase / glutarate-semialdehyde dehydrogenase: AMJAP_0138, AMJAP_1974, AMJAP_2091, AMJAP_2312. Alternatively: Succinate semialdehyde + NADP+ + H2O <=> Succinate + NADPH + H+ (R00714, EC 1.2.1.16, 1.2.1.79). Catalysed by succinate-semialdehyde dehydrogenase / glutarate-semialdehyde dehydrogenase: AMJAP_0138, AMJAP_1974, AMJAP_2091, AMJAP_2312.

Ketone body biosynthesis, acetyl-CoA => acetoacetate/3-hydroxybutyrate/acetone (module M00088, partly present)
Step 1: Acetyl-CoA <=> Acetoacetyl-CoA. 2 Acetyl-CoA <=> CoA + Acetoacetyl-CoA (R00238, EC 2.3.1.9). Catalysed by acetyl-CoA C-acetyltransferase: AMJAP_0179, AMJAP_2023, AMJAP_2251, AMJAP_2534, AMJAP_3103.
Step 2: Acetoacetyl-CoA + Acetyl-CoA => (S)-3-Hydroxy-3-methylglutaryl-CoA. (S)-3-Hydroxy-3-methylglutaryl-CoA + CoA <=> Acetyl-CoA + H2O + Acetoacetyl-CoA (R01978, EC 2.3.3.10). Catalysed by hydroxymethylglutaryl-CoA synthase: AMJAP_2617.
Step 3: (S)-3-Hydroxy-3-methylglutaryl-CoA => Acetoacetate + Acetyl-CoA. (S)-3-Hydroxy-3-methylglutaryl-CoA <=> Acetyl-CoA + Acetoacetate (R01360, EC 4.1.3.4). Catalysed by hydroxymethylglutaryl-CoA lyase: hmgL (AMJAP_2034).
Step 4: Acetoacetate <=> (R)-3-Hydroxybutanoate. Reaction R01361. No gene is listed for this step.
Step 5: From the product of step 3: Acetoacetate => Acetone. Reaction R01366. No gene is listed for this step.

Further reactions
- Acetoacetate <=> Acetoacetyl-CoA. Succinyl-CoA + Acetoacetate <=> Succinate + Acetoacetyl-CoA (R00410, EC 2.8.3.5). Catalysed by 3-oxoacid CoA-transferase subunit A: scoA (AMJAP_1755); 3-oxoacid CoA-transferase subunit B: scoB (AMJAP_1756).
- Succinate <=> Fumarate. Quinone + Succinate <=> Hydroquinone + Fumarate (R02164, EC 1.3.5.1). Catalysed by succinate dehydrogenase flavoprotein subunit: sdhA (AMJAP_1381); succinate dehydrogenase iron-sulfur subunit: sdhB (AMJAP_1382); succinate dehydrogenase cytochrome b subunit: sdhC (AMJAP_1379); succinate dehydrogenase membrane anchor subunit: sdhD (AMJAP_1380).
- Pyruvate => (S)-2-Acetolactate. (S)-2-Acetolactate + CO2 <=> 2 Pyruvate (R00226, EC 2.2.1.6). Catalysed by acetolactate synthase I/II/III large subunit: ilvB (AMJAP_3062); acetolactate synthase I/III small subunit: ilvH (AMJAP_3061).
- Pyruvate => Acetyl-CoA. 2 Reduced ferredoxin + Acetyl-CoA + CO2 + 2 H+ <=> 2 Oxidized ferredoxin + Pyruvate + CoA (R01196, EC 1.2.7.1). Catalysed by pyruvate-ferredoxin/flavodoxin oxidoreductase: nifJ (AMJAP_1720).
- Butanal => Butanoyl-CoA. Butanal + CoA + NAD+ <=> Butanoyl-CoA + NADH + H+ (R01172, EC 1.2.1.10, 1.2.1.87). Catalysed by acetaldehyde/propanal dehydrogenase: AMJAP_2525, AMJAP_2998.
- Crotonoyl-CoA => Butanoyl-CoA. Butanoyl-CoA + NAD+ <=> Crotonoyl-CoA + NADH + H+ (R01171, EC 1.3.1.44). Catalysed by enoyl-[acyl-carrier protein] reductase / trans-2-enoyl-CoA reductase (NAD+): fabV (AMJAP_2002).
- Crotonoyl-CoA <=> (S)-3-Hydroxybutanoyl-CoA. (S)-3-Hydroxybutanoyl-CoA <=> Crotonoyl-CoA + H2O (R03026, EC 4.2.1.17). Catalysed by enoyl-CoA hydratase: paaF (AMJAP_2206); 3-hydroxyacyl-CoA dehydrogenase / enoyl-CoA hydratase / 3-hydroxybutyryl-CoA epimerase / enoyl-CoA isomerase: AMJAP_2532, AMJAP_2913.
- (S)-3-Hydroxybutanoyl-CoA <=> Acetoacetyl-CoA. (S)-3-Hydroxybutanoyl-CoA + NAD+ <=> Acetoacetyl-CoA + NADH + H+ (R01975, EC 1.1.1.35). Catalysed by 3-hydroxyacyl-CoA dehydrogenase / enoyl-CoA hydratase / 3-hydroxybutyryl-CoA epimerase / enoyl-CoA isomerase: AMJAP_2532, AMJAP_2913.
- (S)-3-Hydroxybutanoyl-CoA <=> Acetoacetyl-CoA. (S)-3-Hydroxybutanoyl-CoA + NADP+ <=> Acetoacetyl-CoA + NADPH + H+ (R01976, EC 1.1.1.157). Catalysed by 3-hydroxybutyryl-CoA dehydrogenase: AMJAP_2208, AMJAP_2735.
- (S)-3-Hydroxybutanoyl-CoA <=> (R)-3-Hydroxybutanoyl-CoA (R03276, EC 5.1.2.3). Catalysed by 3-hydroxyacyl-CoA dehydrogenase / enoyl-CoA hydratase / 3-hydroxybutyryl-CoA epimerase / enoyl-CoA isomerase: AMJAP_2532, AMJAP_2913.
- (R)-3-Hydroxybutanoyl-CoA <=> Acetoacetyl-CoA. (R)-3-Hydroxybutanoyl-CoA + NADP+ <=> Acetoacetyl-CoA + NADPH + H+ (R01977, EC 1.1.1.36). Catalysed by acetoacetyl-CoA reductase: AMJAP_0226, AMJAP_0937.
- (R)-3-Hydroxybutanoyl-CoA <=> Crotonoyl-CoA. (R)-3-Hydroxybutanoyl-CoA <=> Crotonoyl-CoA + H2O (R03027, EC 4.2.1.55). Catalysed by 3-hydroxybutyryl-CoA dehydratase: AMJAP_0228, AMJAP_1906.
- (R)-3-Hydroxybutanoyl-CoA <=> Poly-beta-hydroxybutyrate. n (R)-3-Hydroxybutanoyl-CoA <=> Poly-beta-hydroxybutyrate + n CoA (R04254, EC 2.3.1.304). Catalysed by poly[(R)-3-hydroxyalkanoate] polymerase subunit PhaC: AMJAP_1802, AMJAP_1839, AMJAP_2012; poly[(R)-3-hydroxyalkanoate] polymerase subunit PhaE: AMJAP_1801.
- Glutaconyl-1-CoA => Crotonoyl-CoA. Glutaconyl-1-CoA <=> Crotonoyl-CoA + CO2 (R03028, EC 1.3.8.6, 7.2.4.5). Catalysed by carboxybiotin decarboxylase: oadB (AMJAP_0535).
